# Vancomycin resistance - Prevotella bivia
KEGG pathway pbiv01502
Organism: Prevotella bivia (Prokaryotes > Bacteria > Bacteroidota > Prevotella)
Genes are placed on KEGG's reference pathway by orthology. The organism may not use every step.
Class: Human Diseases > Drug resistance: antimicrobial

Vancomycin (VCM) is a glycopeptide antibiotic agent that inhibits the synthesis of peptidolgycan in the production of bacterial cell walls. It is active in most Gram-positive bacteria and acts by binding to the D-Ala-D-Ala C-terminus of pentapeptide, thus blocking the addition of subunits to the peptidoglycan backbone. The resistance to VCM was first described among enterococci in the late 1980s in Europe. Subsequently, vancomycin-resistant enteococci (VRE) have been observed in many countries. The genes encoding resistance are carried on plasmids that can tranfer themselves from cell to cell and on tranponsons that can jump from plamids to the chromosome. Up to now, at least six resistance operon types are characterized, namely VanA, VanB, VanC, VanD, VanE and VanG. The VanA and VanB operons are detected on plasmids or in the chromosome, whereas the rest are found in the chromosome. In addition, Streptomyces, which is non-pathogenic, non-glycopeptide-producing actinomycete, also shows high-level resistance to VCM. In Streptomyces, novel genes (vanK and vanJ) are characterized with no counterparts found in the resistance clusters of pathogenic bacteria. The expression of vancomycin resistance pathway is induced by the VanS-VanR two component system, and D-Ala-D-Lac or D-Ala-D-Ser dipsipeptides are formed in place of D-Ala-D-Ala dipeptide. Thus, VCM cannot bind to pentadepsipeptide[D-Lac] or pentadepsipeptide[D-Ser]. The D-Ala-D-Lac variation shows high levels of resistance to VCM, especially in VanA type, wheras the D-Ala-D-Ser variation shows low levels of resistance. The modified pepidoglycan can interact with cross-linking enzymes (PBPs), thus cell wall is successfully formed.

Genes:
* QP022_04290: D-alanine--D-alanine ligase [K01921; EC 6.3.2.4]
* QP022_08000: bifunctional UDP-N-acetylmuramoyl-tripeptide:D-alanyl-D-alanine ligase/alanine racemase [K01798; EC 5.1.1.1, 6.3.2.10]
* murF (QP022_03875): UDP-N-acetylmuramoyl-tripeptide--D-alanyl-D-alanine ligase [K01929; EC 6.3.2.10]
* QP022_02565: phospho-N-acetylmuramoyl-pentapeptide-transferase [K01000; EC 2.7.8.13]
* murG (QP022_02550): undecaprenyldiphospho-muramoylpentapeptide beta-N-acetylglucosaminyltransferase [K02563; EC 2.4.1.227]
